# Glomerular Diseases

Organism: Mus musculus
Source: Rat Genome Database disease ontology annotations
Further genes annotated only to more specific terms: 370
Evidence codes: ISO sequence orthology

A set of diseases affecting the glomeruli of the nephron, that may or may not be inflammatory.

Genes annotated directly (5):
- C3 (complement component 3): ISO from ClinVar PMID:25741868
- Cfi (complement component factor i): ISO from ClinVar PMID:24036952
- Col4a4 (collagen, type IV, alpha 4): ISO from ClinVar PMID:11375996
- Col4a5 (collagen, type IV, alpha 5): ISO from ClinVar PMID:10094548
- Cubn (cubilin): ISO from ClinVar PMID:15024727

Identifier: DOID:9000104
Synonyms: Glomerulopathy
Parent terms: is a kidney disease
Child terms with annotated genes: glomerulonephritis (368); Glomerular Hyperfiltration (1); Podocyte Diseases (14)
